Organism: Solanum lycopersicum
Source: MapMan bin assignment (MapMan store resource 539)

Genes assigned to this bin (1):
- LOC101245945 (uncharacterized LOC101245945)

MapMan bin: Cell wall organisation > pectin > rhamnogalacturonan I > modification and degradation > beta-L-arabinopyranosidase (APSE)
Identifier: 21.3.2.2.5
Parent bin: Cell wall organisation > pectin > rhamnogalacturonan I > modification and degradation
